beta-Alanine metabolism in Sinorhizobium americanum
Subsystem of KBase model GCF_001889105.1, a genome-scale metabolic model of Sinorhizobium americanum. It holds 6 reactions and 18 genes.
The model file names no subsystems; reactions are grouped by the subsystem or pathway that their identifiers have in BiGG, VMH, KEGG or MetaCyc, so a group may be only a fragment of its pathway.

1. 3-Oxopropanoate:NAD+ oxidoreductase (decarboxylating, CoA-acetylating), EC 1.2.1.18, 1.2.1.27
   NAD + CoA + 3-Oxopropanoate <=> NADH + CO2 + Acetyl-CoA  (cytosol)
   Genes: SAMCFNEI73_RS03630
   KEGG R00705

2. L-Alanine:3-oxopropanoate aminotransferase, EC 2.6.1.18
   L-Alanine + 3-Oxopropanoate <=> Pyruvate + beta-Alanine  (cytosol)
   Genes: SAMCFNEI73_RS12985 and SAMCFNEI73_RS17570
   KEGG R00907

3. 3-aminopropanal:NAD+ oxidoreductase, EC 1.2.1.-, 1.2.1.19, 1.2.1.3
   NADH + 2 H+ + beta-Alanine <=> H2O + NAD + 3-Aminopropanal  (cytosol)
   Genes: SAMCFNEI73_RS25970 and SAMCFNEI73_RS12010 and SAMCFNEI73_RS27055 and SAMCFNEI73_RS24775 and SAMCFNEI73_RS14950 and SAMCFNEI73_RS20865 and SAMCFNEI73_RS12735 and SAMCFNEI73_RS31075
   KEGG R00904

4. (R)-Pantoate:beta-alanine ligase (AMP-forming), EC 6.3.2.1
   ATP + beta-Alanine + Pantoate => PPi + AMP + 2 H+ + PAN  (cytosol)
   Genes: SAMCFNEI73_RS11760
   KEGG R02473

5. 3-Hydroxypropionyl-CoA hydro-lyase, EC 4.2.1.116, 4.2.1.17
   3-Hydroxypropanoyl-CoA <=> H2O + Acrylyl-CoA  (cytosol)
   Genes: SAMCFNEI73_RS13955 and SAMCFNEI73_RS12105 and SAMCFNEI73_RS04380 and SAMCFNEI73_RS28810 and SAMCFNEI73_RS06490
   KEGG R03045

6. L-aspartate 1-carboxy-lyase (beta-alanine-forming), EC 4.1.1.11, 4.1.1.15
   L-Aspartate + H+ => CO2 + beta-Alanine  (cytosol)
   Genes: SAMCFNEI73_RS25795
   KEGG R00489

Genes: SAMCFNEI73_RS03630, SAMCFNEI73_RS12985, SAMCFNEI73_RS17570, SAMCFNEI73_RS13955, SAMCFNEI73_RS12105, SAMCFNEI73_RS04380, SAMCFNEI73_RS28810, SAMCFNEI73_RS06490, SAMCFNEI73_RS25795, SAMCFNEI73_RS25970, SAMCFNEI73_RS12010, SAMCFNEI73_RS27055, SAMCFNEI73_RS24775, SAMCFNEI73_RS14950, SAMCFNEI73_RS20865, SAMCFNEI73_RS12735, SAMCFNEI73_RS31075, SAMCFNEI73_RS11760